Organism: Thermosulfurimonas marina. Proteins placed by automatic annotation (unreviewed entries).

Other members. Genes: efp (FVE67_07685, A0A6H1WU21)

Pathway: polypeptide chain elongation (protein biosynthesis) in Thermosulfurimonas marina.
